One subsystem of Gut microbiome atlas model msp_1640, a genome-scale metabolic model of unclassified Bacteroidales [Alistipes] sp. CAG:831 (metagenomic species pangenome msp_1640): 8 reactions.
The model file names no subsystems; reactions are grouped by the subsystem or pathway that their identifiers have in BiGG, VMH, KEGG or MetaCyc, so a group may be only a fragment of its pathway.

1. 3-Carboxy-3-hydroxy-4-methylpentanoate 3-methyl-2-oxobutanoate-lyase, EC 2.3.3.13, 4.1.3.12
   H2O + Acetyl-CoA + 3-Methyl-2-oxobutanoate -> CoA + H+ + 2-Isopropylmalate  (cytosol)

2. 2-Isopropylmalate hydro-lyase, EC 4.2.1.33
   2-Isopropylmalate <-> H2O + 2-Isopropylmaleate  (cytosol)

3. 3-Isopropylmalate hydro-lyase, EC 4.2.1.33
   3-Isopropylmalate <-> H2O + 2-Isopropylmaleate  (cytosol)

4. (R)-2-Methylmalate hydro-lyase, EC 4.2.1.35
   D-Citramalate <-> H2O + Citraconate  (cytosol)

5. rxn02751
   H2O + Citraconate <-> D-erythro-3-Methylmalate  (cytosol)

6. (R)-2,3-Dihydroxy-3-methylbutanoate:NADP+ oxidoreductase, EC 1.1.1.86
   NADPH + H+ + 2-Oxo-3-hydroxyisovalerate -> NADP + 2,3-Dihydroxy-isovalerate  (cytosol)

7. (S)-2-Aceto-2-hydroxybutanoate:NADP+ oxidoreductase (isomerizing), EC 1.1.1.86, 5.4.99.3
   2-Aceto-2-hydroxybutanoate <-> (R)-3-Hydroxy-3-methyl-2-oxopentanoate  (cytosol)

8. (R)-2,3-Dihydroxy-3-methylpentanoate:NADP+ oxidoreductase, EC 1.1.1.86
   NADPH + H+ + (R)-3-Hydroxy-3-methyl-2-oxopentanoate -> NADP + 2,3-Dihydroxy-3-methylvalerate  (cytosol)

Subsystem: Valine, leucine and isoleucine biosynthesis